Cobalamine/B12 biosynthesis in Verminephrobacter eiseniae EF01-2

Genome GCF_000015565.1 (Betaproteobacteria); 5 of 24 orthologous groups present.

- CysG, Uroporphyrinogen-III C-methyltransferase (COG0007; EC 2.1.1.107): VEIS_RS11220 (WP_011810043.1, 308 aa)
  uroporphyrinogen III + 2 S-adenosyl-L-methionine = precorrin-2 + 2 S-adenosyl-L-homocysteine + H(+)
- BtuR, ATP:corrinoid adenosyltransferase (COG2109; EC 2.5.1.17): VEIS_RS23145 (WP_011812447.1, 189 aa)
  (1) 2 cob(II)alamin + reduced [electron-transfer flavoprotein] + 2 ATP = 2 adenosylcob(III)alamin + 2 triphosphate + oxidized [electron-transfer flavoprotein] + 3 H(+). (2) 2 cob(II)yrinate a,c diamide + reduced [electron-transfer flavoprotein] + 2 ATP = 2 adenosylcob(III)yrinate a,c-diamide + 2 triphosphate + oxidized [electron-transfer flavoprotein] + 3 H(+)
- CobQ, Cobyric acid synthase (COG1492; EC 6.3.5.10): VEIS_RS23150 (WP_011812448.1, 628 aa)
  adenosylcob(III)yrinate a,c-diamide + 4 L-glutamine + 4 ATP + 4 H2O = adenosylcob(III)yrate + 4 L-glutamate + 4 ADP + 4 phosphate + 4 H(+)
- CbiB, Cobalamin biosynthesis protein CobD/CbiB (COG1270; EC 6.3.1.10): VEIS_RS01595 (WP_041949726.1, 328 aa)
  (1) (R)-1-aminopropan-2-yl phosphate + adenosylcob(III)yrate + ATP = adenosylcob(III)inamide phosphate + ADP + phosphate + H(+). (2) (R)-1-aminopropan-2-ol + adenosylcob(III)yrate + ATP = adenosylcob(III)inamide + ADP + phosphate + H(+)
- SirB, Sirohydrochlorin ferrochelatase (COG2138; EC 4.99.1.3): VEIS_RS23890 (WP_011812591.1, 127 aa)
  (1) Co-sirohydrochlorin + 2 H(+) = sirohydrochlorin + Co(2+). (2) Co-precorrin-2 + 3 H(+) = precorrin-2 + Co(2+)
Not found in this genome: CobF (COG2243), CobJ (COG1010), CobM (COG2875), CobK (COG2099), CobL (COG2241), CobL (COG2242), CobH (COG2082), CobB (COG1797), CobN (COG1429), CobT2 (COG4547), PduO (COG2096), CobY (COG2266), CobU (COG2087), CobS (COG0368), CbiK (COG4822), CbiG (COG2073), CbiD (COG1903), CobT (COG2038), CbiZ (COG1865)
